Organism: Gossypium hirsutum
Source: MapMan bin assignment (PLAZA 5.0)

Genes assigned to this bin (2):
- Gohir.A12G056700
- Gohir.D12G056100

MapMan bin: Vesicle trafficking > endocytic trafficking > Retromer-mediated protein recycling > BLOC-1 regulatory complex > component BLOS2
Identifier: 22.4.2.4.2
Parent bin: Vesicle trafficking > endocytic trafficking > Retromer-mediated protein recycling > BLOC-1 regulatory complex
